MapMan bin: Coenzyme metabolism > iron-sulfur cluster assembly machinery > cytosolic CIA system > assembly phase > electron donor complex > component TAH18
Species: Physcomitrium patens
Database: MapMan bin assignment (MapMan store resource 542)
Identifier: 7.11.3.1.1.2
Parent bin: Coenzyme metabolism > iron-sulfur cluster assembly machinery > cytosolic CIA system > assembly phase > electron donor complex

Genes assigned to this bin (1):
- pp3c9_18000v3.1
